Organism: Oryza sativa ssp. indica
Source: MapMan bin assignment (PLAZA 5.0)

Genes assigned to this bin (1):
- OsR498G0511001100.01

MapMan bin: Cell cycle organisation > DNA replication > initiation > MCM8-9 auxiliary complex > component MCM8
Identifier: 13.2.2.2.1
Parent bin: Cell cycle organisation > DNA replication > initiation > MCM8-9 auxiliary complex
